# Vesicle trafficking > autophagosome formation > ATG9-2-18 membrane shuttling complex

Organism: Ostreococcus lucimarinus
Source: MapMan bin assignment (Mercator4 X4, Ensembl Plants 39)

Vesicle trafficking > autophagosome formation > ATG9-2-18 membrane shuttling complex > ATG9 component (1):
- OSTLU_38402 (hypothetical protein)

Vesicle trafficking > autophagosome formation > ATG9-2-18 membrane shuttling complex > ATG18 component (2):
- OSTLU_3284 (hypothetical protein)
- OSTLU_41442 (hypothetical protein)

Identifier: 22.5.2
Parent bin: Vesicle trafficking > autophagosome formation
Child terms with annotated genes: Vesicle trafficking > autophagosome formation > ATG9-2-18 membrane shuttling complex > ATG9 component (1); Vesicle trafficking > autophagosome formation > ATG9-2-18 membrane shuttling complex > ATG18 component (2)
